1,6-anhydro-N-acetylmuramate degradation in Bradyrhizobium neotropicale

Class: Amino-sugar metabolism. Proteins placed by automatic annotation (unreviewed entries).

Member: anhydro-N-acetylmuramic acid kinase (EC 2.7.1.170). Genes: anmK (AXW67_01710, A0A176ZGA0)
  1,6-anhydro-N-acetyl-beta-muramate + ATP + H2O = N-acetyl-D-muramate 6-phosphate + ADP + H(+) [RHEA:24952]
